A KEGG organism pathway
Organism: Acinetobacter lanii (Prokaryotes > Bacteria > other Gammaproteobacteria > Acinetobacter)
Derived from the reference map by orthology, which does not show that the pathway is active here.

## Interactions and regulation (reference wiring, genes placed by orthology)
- G8D99_08615 [qseC] activates G8D99_08610 [qseB] by phosphorylation.
- crp/G8D99_00515 [crp] induces expression of G8D99_14775 [zur].

## Genes
- hfq (G8D99_05955): RNA chaperone Hfq [K03666]
- trpE (G8D99_14225): anthranilate synthase component I [K01657; EC 4.1.3.27]
- G8D99_04385: aminodeoxychorismate/anthranilate synthase component II [K01658; EC 4.1.3.27]
- G8D99_07705: 3-deoxy-7-phosphoheptulonate synthase [K01626; EC 2.5.1.54]
- G8D99_09120: 3-deoxy-7-phosphoheptulonate synthase [K01626; EC 2.5.1.54]
- G8D99_08615: two-component sensor histidine kinase [K07645; EC 2.7.13.3]
- G8D99_08610: response regulator transcription factor [K07666]
- G8D99_04070: BapA prefix-like domain-containing protein [K20276]
- G8D99_04095: hypothetical protein [K20276]
- G8D99_04100: type I secretion C-terminal target domain-containing protein [K20276]
- G8D99_11010: BapA prefix-like domain-containing protein [K20276]
- G8D99_14970: type I secretion C-terminal target domain-containing protein [K20276]
- G8D99_08170: AMP-binding protein [K01897; EC 6.2.1.3]
- G8D99_10245: AMP-binding protein [K01897; EC 6.2.1.3]
- G8D99_14530: long-chain-fatty-acid--CoA ligase [K01897; EC 6.2.1.3]
- G8D99_00515: Crp/Fnr family transcriptional regulator [K10914]
- crp (G8D99_05265): cAMP-activated global transcriptional regulator CRP [K10914]
- G8D99_14775: Fur family transcriptional regulator [K09823]
- ribA (G8D99_01735): GTP cyclohydrolase II [K01497; EC 3.5.4.25]
- ribD (G8D99_14470): bifunctional diaminohydroxyphosphoribosylaminopyrimidine deaminase/5-amino-6-(5-phosphoribosylamino)uracil reductase RibD [K11752; EC 3.5.4.26, 1.1.1.193]
- G8D99_01695: DMT family transporter [K09936]
- G8D99_08000: DMT family transporter [K09936]
- G8D99_08005: DMT family transporter [K09936]
- G8D99_02415: efflux transporter outer membrane subunit [K18139]
- G8D99_11365: TolC family protein [K18139]
- yidC (G8D99_15480): membrane protein insertase YidC [K03217]
- secE (G8D99_14190): preprotein translocase subunit SecE [K03073]
- secG (G8D99_13920): preprotein translocase subunit SecG [K03075]
- secY (G8D99_01965): preprotein translocase subunit SecY [K03076]
- yajC (G8D99_02545): preprotein translocase subunit YajC [K03210]
- secA (G8D99_12245): preprotein translocase subunit SecA [K03070; EC 7.4.2.8]
- ftsY (G8D99_08840): signal recognition particle-docking protein FtsY [K03110]
- secB (G8D99_02325): protein-export chaperone SecB [K03071]
- ffh (G8D99_03015): signal recognition particle protein [K03106; EC 3.6.5.4]

Name of this pathway: Quorum sensing - Acinetobacter lanii
KEGG pathway alj02024
Class: Cellular Processes > Cellular community - prokaryotes

Quorum sensing (QS) is a regulatory system that allows bacteria to share information about cell density and adjust gene expression accordingly. All QS bacteria produce and release chemical signal molecules called autoinducers (AIs) that increase in concentration as a function of cell density. The most commonly studied AIs belong to one of the following three categories: acylated homoserine lactones, also referred to as AI-1, used by Gram-negative bacteria; peptide signals, used by Gram-positive bacteria; and AI-2, used by both Gram-negative and Gram-positive bacteria. QS can be divided into at least 4 steps: production of AIs by the bacterial cell; release of AIs, either actively or passively, into the surrounding environment; recognition of AIs by specific receptors; and leading to changes in gene regulation once they exceed a threshold concentration. The processes controlled by QS include virulence, competence, conjugation, antibiotic production, motility, sporulation, and biofilm formation.
